Cell wall organisation > pectin > rhamnogalacturonan I > modification and degradation > rhamnogalacturonan-I O-acetyltransferase (TBL)
Davidia involucrata, MapMan bin assignment (PLAZA 5.0)

Identifier: 21.3.2.2.2
Parent bin: Cell wall organisation > pectin > rhamnogalacturonan I > modification and degradation

Genes assigned to this bin (3):
- Dinv38406
- Dinv32945
- Dinv44491
